Biosynthesis of various plant secondary metabolites - Pseudomonas canadensis
KEGG pathway pcaa00999
Organism: Pseudomonas canadensis (Prokaryotes > Bacteria > other Gammaproteobacteria > Pseudomonas)
The steps and any description are KEGG's general ones. This genome's genes are matched to them by orthology.
Class: Metabolism > Biosynthesis of other secondary metabolites

Reactions
  L-Methionine => S-Adenosyl-L-methionine. Orthophosphate + Diphosphate + S-Adenosyl-L-methionine <=> ATP + L-Methionine + H2O (R00177, EC 2.5.1.6). Catalysed by S-adenosylmethionine synthetase: metK (V6L78_05485).
  cis-beta-D-Glucosyl-2-hydroxycinnamate => cis-2-Hydroxycinnamate. cis-beta-D-Glucosyl-2-hydroxycinnamate + H2O <=> cis-2-Hydroxycinnamate + D-Glucose (R04998, EC 3.2.1.21). Catalysed by beta-glucosidase: bglX (V6L78_27380).
  3-Dehydroshikimate => 3,5-Dehydroshikimate. 3-Dehydroshikimate + NADP+ <=> 3,5-Dehydroshikimate + NADPH + H+ (R12885, EC 1.1.1.25). Catalysed by shikimate dehydrogenase: aroE (V6L78_03165).
